A KEGG organism pathway
Organism: Ochrobactrum sp. MT180101 (Prokaryotes > Bacteria > Alphaproteobacteria > Ochrobactrum)
Derived from the reference map by orthology, which does not show that the pathway is active here.

Reaction sequence 1:
1) Uracil <=> 5,6-Dihydrouracil. 5,6-Dihydrouracil + NAD+ <=> Uracil + NADH + H+ (R00977, EC 1.3.1.1). Catalysed by dihydropyrimidine dehydrogenase (NAD+) subunit PreT: HGK82_01110; dihydropyrimidine dehydrogenase (NAD+) subunit PreA: preA (HGK82_01105).
2) 5,6-Dihydrouracil <=> 3-Ureidopropionate. 5,6-Dihydrouracil + H2O <=> 3-Ureidopropionate (R02269, EC 3.5.2.2). Catalysed by dihydropyrimidinase: hydA (HGK82_01015).
3) 3-Ureidopropionate <=> beta-Alanine. 3-Ureidopropionate + H2O <=> beta-Alanine + CO2 + Ammonia (R00905, EC 3.5.1.6). Catalysed by beta-ureidopropionase / N-carbamoyl-L-amino-acid hydrolase: HGK82_01020.
4) New starting compound: Thymine => (R)-5,6-Dihydrothymine. (R)-5,6-Dihydrothymine + NAD+ <=> Thymine + NADH + H+ (R11026, EC 1.3.1.1). Catalysed by dihydropyrimidine dehydrogenase (NAD+) subunit PreT: HGK82_01110; dihydropyrimidine dehydrogenase (NAD+) subunit PreA: preA.
5) (R)-5,6-Dihydrothymine => (R)-3-Ureidoisobutyrate. (R)-5,6-Dihydrothymine + H2O <=> (R)-3-Ureidoisobutyrate (R03055, EC 3.5.2.2). Catalysed by dihydropyrimidinase: hydA.
6) (R)-3-Ureidoisobutyrate => (R)-3-Amino-2-methylpropanoate. (R)-3-Ureidoisobutyrate + H2O <=> (R)-3-Amino-2-methylpropanoate + CO2 + Ammonia (R04666, EC 3.5.1.6). Catalysed by beta-ureidopropionase / N-carbamoyl-L-amino-acid hydrolase: HGK82_01020.

Further reactions:
Propanoyl-CoA <=> Propenoyl-CoA. Electron-transferring flavoprotein + Propanoyl-CoA <=> Reduced electron-transferring flavoprotein + Propenoyl-CoA (R04432, EC 1.3.8.1). Catalysed by butyryl-CoA dehydrogenase: HGK82_18655.
Propenoyl-CoA <=> 3-Hydroxypropionyl-CoA. 3-Hydroxypropionyl-CoA <=> Propenoyl-CoA + H2O (R03045, EC 4.2.1.17). Catalysed by enoyl-CoA hydratase: HGK82_12405; 3-hydroxyacyl-CoA dehydrogenase / enoyl-CoA hydratase / 3-hydroxybutyryl-CoA epimerase: HGK82_22905.
3-Oxopropanoate => Acetyl-CoA. 3-Oxopropanoate + CoA + NAD+ <=> Acetyl-CoA + CO2 + NADH + H+ (R00705, EC 1.2.1.18, 1.2.1.27). Catalysed by malonate-semialdehyde dehydrogenase (acetylating) / methylmalonate-semialdehyde dehydrogenase: HGK82_10705.
3-Oxopropanoate => Acetyl-CoA. 3-Oxopropanoate + CoA + NADP+ <=> Acetyl-CoA + CO2 + NADPH + H+ (R00706, EC 1.2.1.18). Catalysed by malonate-semialdehyde dehydrogenase (acetylating) / methylmalonate-semialdehyde dehydrogenase: HGK82_10705.
3-Oxopropanoate <=> beta-Alanine. L-Alanine + 3-Oxopropanoate <=> Pyruvate + beta-Alanine (R00907, EC 2.6.1.18). Catalysed by beta-alanine--pyruvate transaminase: HGK82_08825.
beta-Alanine => Pantothenate. ATP + (R)-Pantoate + beta-Alanine <=> AMP + Diphosphate + Pantothenate (R02473, EC 6.3.2.1). Catalysed by pantoate--beta-alanine ligase: HGK82_01405.
L-Aspartate => beta-Alanine. L-Aspartate <=> beta-Alanine + CO2 (R00489, EC 4.1.1.15). Catalysed by glutamate decarboxylase: HGK82_23565.
3-Aminopropanal => beta-Alanine. 3-Aminopropanal + NAD+ + H2O <=> beta-Alanine + NADH + H+ (R00904, EC 1.2.1.3). Catalysed by aldehyde dehydrogenase (NAD+): HGK82_09560, HGK82_17245, HGK82_21380, HGK82_24205.
4-Aminobutyraldehyde => 4-Aminobutanoate. 4-Aminobutyraldehyde + NAD+ + H2O <=> 4-Aminobutanoate + NADH + H+ (R02549, EC 1.2.1.19, 1.2.1.3). Catalysed by aldehyde dehydrogenase (NAD+): HGK82_09560, HGK82_17245, HGK82_21380, HGK82_24205; aminobutyraldehyde dehydrogenase: HGK82_15575.

Compounds on the reference map, across all species:
Acetyl-CoA; L-Aspartate; Malonyl-CoA; beta-Alanine; Propanoyl-CoA; Uracil; L-Histidine; 3-Oxopropanoate; Spermidine; 4-Aminobutanoate; Malonate; Carnosine; 5,6-Dihydrouracil; 4-Aminobutyraldehyde; Spermine; Propynoate; Pantothenate; Propenoyl-CoA; 1,3-Diaminopropane; 3-Hydroxypropanoate; N-Acetyl-beta-alanine; beta-Alanyl-N(pi)-methyl-L-histidine; beta-Alanyl-CoA; 3-Ureidopropionate; D-4'-Phosphopantothenate; Quinolinate; beta-Alanyl-L-arginine; beta-Alanyl-L-lysine; 3-Aminopropanal; 3-Hydroxypropionyl-CoA; beta-Nitropropanoate; 3-Aminopropiononitrile

Name of this pathway: beta-Alanine metabolism - Ochrobactrum sp. MT180101
KEGG pathway ocr00410
Class: Metabolism > Metabolism of other amino acids

Modules complete in this genome:
Pyrimidine degradation, uracil => beta-alanine, thymine => 3-aminoisobutanoate (M00046)

Related pathways:
Fatty acid biosynthesis; Pyrimidine metabolism; Alanine, aspartate and glutamate metabolism; Arginine and proline metabolism; Cyanoamino acid metabolism; Propanoate metabolism; Pantothenate and CoA biosynthesis
